A KEGG organism pathway
Organism: Sordaria macrospora (Eukaryotes > Fungi > Ascomycetes > Sordariomycetes)
Derived from the reference map by orthology, which does not show that the pathway is active here.

Genes
* SMAC_06065: uncharacterized protein [K02967]
* SMAC_00920: uncharacterized protein [K02986]
* SMAC_02484: uncharacterized protein [K02988]
* SMAC_02078: mitochondrial 37S ribosomal protein YmS16 [K02990]
* SMAC_03441: uncharacterized protein [K02992]
* SMAC_00498: mitochondrial 37S ribosomal protein MRPS8 [K02994]
* SMAC_02672: mitochondrial 37S ribosomal protein MRPS9 [K02996]
* SMAC_08086: uncharacterized protein [K02946]
* SMAC_02950: uncharacterized protein [K02948]
* SMAC_04664: putative mitochondrial 37S ribosomal protein MRPS12 [K02950]
* SMAC_06588: putative mitochondrial 37S ribosomal protein SWS2 [K02952]
* SMAC_01255: mitochondrial 37S ribosomal protein MRP2 [K02954]
* SMAC_08494: mitochondrial 37S ribosomal protein MRPS16 [K02959]
* SMAC_08309: uncharacterized protein [K02961]
* SMAC_02695: uncharacterized protein [K02963]
* SMAC_00048: mitochondrial 37S ribosomal protein RSM19 [K02965]
* SMAC_07419: 40S ribosomal protein S2 [K02981]
* SMAC_01921: 40S ribosomal protein S3 [K02985]
* SMAC_07020: 40S ribosomal protein S1 [K02984]
* SMAC_05267: 40S ribosomal protein S4 [K02987]
* SMAC_08178: 40S ribosomal protein S5 [K02989]
* SMAC_06262: 40S ribosomal protein S6 [K02991]
* SMAC_06672: 40S ribosomal protein S7 [K02993]
* SMAC_06264: 40S ribosomal protein S8 [K02995]
* SMAC_05394: 40S ribosomal protein S9 [K02997]
* SMAC_06733: uncharacterized protein [K02947]
* SMAC_02834: 40S ribosomal protein S11 [K02949]
* SMAC_02194: 40S ribosomal protein S12 [K02951]
* SMAC_00420: 40S ribosomal protein S13 [K02953]
* SMAC_02109: 40S ribosomal protein S14 [K02955]
* SMAC_00248: 40S ribosomal protein S15 [K02958]
* SMAC_02193: 40S ribosomal protein S22 [K02957]
* SMAC_04917: 40S ribosomal protein S16 [K02960]
* SMAC_07374: 40S ribosomal protein S17 [K02962]
* SMAC_01909: 40S ribosomal protein S18 [K02964]
* SMAC_02105: 40S ribosomal protein S19 [K02966]
* SMAC_05897: 40S ribosomal protein S20 [K02969]
* SMAC_04909: 40S ribosomal protein S21 [K02971]
* SMAC_02312: 40S ribosomal protein S23 [K02973]
* SMAC_06911: 40S ribosomal protein S24 [K02974]
* SMAC_08177: 40S ribosomal protein S25 [K02975]
* SMAC_06072: 40S ribosomal protein S26 [K02976]
* SMAC_01302: 40S ribosomal protein S27 [K02978]
* SMAC_06073: ubiquitin-40S ribosomal protein S31 fusion protein [K02977]
* SMAC_03312: 40S ribosomal protein S28 [K02979]
* SMAC_12701: predicted 40S ribosomal protein S29 [K02980]
* SMAC_12716: uncharacterized protein [K02983]
* SMAC_12821: uncharacterized protein [K02983]
* SMAC_08275: uncharacterized protein [K02998]
* SMAC_05129: mitochondrial 54S ribosomal protein MRPL1 [K02863]
* SMAC_04259: mitochondrial 54S ribosomal protein RML2 [K02886]
* SMAC_06740: mitochondrial 54S ribosomal protein YmL9 [K02906]
* SMAC_07045: mitochondrial 54S ribosomal protein YmL6 [K02926]
* SMAC_04418: mitochondrial 54S ribosomal protein YmL7/YmL5 [K02931]
* SMAC_00651: uncharacterized protein [K02933]
* SMAC_08889: putative mitochondrial 54S ribosomal protein MNP1 [K02935]
* SMAC_07335: uncharacterized protein [K02864]
* SMAC_01811: mitochondrial 54S ribosomal protein YmL19 [K02867]
* SMAC_02126: mitochondrial 54S ribosomal protein YmL23 [K02871]
* SMAC_02075: mitochondrial 54S ribosomal protein YmL10/YmL18 [K02876]
* SMAC_02710: mitochondrial 54S ribosomal protein YmL8 [K02879]
* SMAC_00254: uncharacterized protein [K02888]
* SMAC_00893: uncharacterized protein [K02892]
* SMAC_06238: uncharacterized protein [K02895]
* SMAC_08141: uncharacterized protein [K02902]
* SMAC_06776: uncharacterized protein [K02907]
* SMAC_07251: uncharacterized protein [K02911]
* SMAC_12768: uncharacterized protein [K02913]
* SMAC_03087: uncharacterized protein [K02914]
* SMAC_07428: uncharacterized protein [K02919]
* SMAC_04198: 60S ribosomal protein L3 [K02925]
* SMAC_02606: 60S ribosomal protein L4 [K02930]
* SMAC_05557: 60S ribosomal protein L5 [K02932]
* SMAC_04364: uncharacterized protein [K02934]
* SMAC_02108: 60S ribosomal protein L7 [K02937]
* SMAC_03419: 60S ribosomal protein L8 [K02936]
* SMAC_08848: 60S ribosomal protein L2 [K02938]
* SMAC_04274: 60S ribosomal protein L9 [K02940]
* SMAC_05514: 60S ribosomal protein L10 [K02866]
* SMAC_06705: 60S ribosomal protein L1 [K02865]
* SMAC_05964: 60S ribosomal protein L11 [K02868]
* SMAC_04007: uncharacterized protein [K02870]
* SMAC_12601: uncharacterized protein [K02873]
* SMAC_03924: 60S ribosomal protein L16 [K02872]
* SMAC_01319: 60S ribosomal protein L14 [K02875]
* SMAC_02458: 60S ribosomal protein L15 [K02877]
* SMAC_02562: uncharacterized protein [K02880]
* SMAC_06165: 60S ribosomal protein L18 [K02883]
* SMAC_04642: 60S ribosomal protein L20 [K02882]
* SMAC_12706: predicted ribosomal protein L19 [K02885]
* SMAC_05393: uncharacterized protein [K02889]
* SMAC_06549: 60S ribosomal protein L22 [K02891]
* SMAC_00562: 60S ribosomal protein L23 [K02894]
* SMAC_07091: 60S ribosomal protein L25 [K02893]
* SMAC_07166: ribosome biogenesis protein RLP24 [K02896]
* SMAC_02879: 60S ribosomal protein L24 [K02896]
* SMAC_07803: 60S ribosomal protein L26 [K02898]
* SMAC_02509: 60S ribosomal protein L27 [K02901]
* SMAC_02651: 60S ribosomal protein L28 [K02900]
* SMAC_07107: uncharacterized protein [K02903]
* SMAC_06501: 60S ribosomal protein L29 [K02905]
* SMAC_05515: 60S ribosomal protein L30 [K02908]
* SMAC_01613: 60S ribosomal protein L31 [K02910]
* SMAC_01898: 60S ribosomal protein L32 [K02912]
* SMAC_02131: 60S ribosomal protein L34 [K02915]
* SMAC_04365: 60S ribosomal protein L35 [K02918]
* SMAC_04605: uncharacterized protein [K02917]
* SMAC_04580: 60S ribosomal protein L36 [K02920]
* SMAC_05410: uncharacterized protein [K02922]
* SMAC_01992: 60S ribosomal protein L43 [K02921]
* SMAC_03089: 60S ribosomal protein L38 [K02923]
* SMAC_12790: uncharacterized protein [K02924]
* SMAC_12590: ubiquitin-60S ribosomal protein L40 fusion protein [K02927]
* SMAC_12705: predicted ribosomal protein L41 [K02928]
* SMAC_01386: 60S ribosomal protein L42 [K02929]
* SMAC_00356: 60S acidic ribosomal protein P0 [K02941]
* SMAC_05520: 60S acidic ribosomal protein P1 [K02942]
* SMAC_00256: 60S acidic ribosomal protein P2 [K02943]
* SMAC_12692: 18S ribosomal RNA [K01979]
* SMAC_12696: 28S ribosomal RNA [K01982]

Name of this pathway: Ribosome - Sordaria macrospora
KEGG pathway smp03010
Class: Genetic Information Processing > Translation
